RNA degradation - Leptospira gorisiae
KEGG pathway lgor03018
Organism: Leptospira gorisiae (Prokaryotes > Bacteria > Spirochaetota > Leptospira)
The steps and any description are KEGG's general ones. This genome's genes are matched to them by orthology.
Only part of this genome's gene assignments is listed here.
Class: Genetic Information Processing > Folding, sorting and degradation

## Genes
  ppk1 (AB3N59_03050): polyphosphate kinase [K00937; EC 2.7.4.1]
  pnp (AB3N59_06560): polyribonucleotide nucleotidyltransferase [K00962; EC 2.7.7.8]
  pcnB (AB3N59_12130): poly(A) polymerase [K00970; EC 2.7.7.19]
  eno (AB3N59_10585): enolase 1/2/3 [K01689; EC 4.2.1.11]
  rho (AB3N59_12575): transcription termination factor Rho [K03628]
  hfq (AB3N59_07085): host factor-I protein [K03666]
  AB3N59_03920: DEAD/DEAH box helicase [K03732; EC 5.6.2.7]
  dnaK (AB3N59_02040): molecular chaperone DnaK [K04043]
  groL (AB3N59_11330): chaperonin GroEL [K04077; EC 5.6.1.7]
  AB3N59_01250: DEAD/DEAH box helicase [K05592; EC 5.6.2.7]
